Ppolonicum (Penicillium-GEMs): citreoisocoumarin and bikisocoumarin biosynthesis
Organism: Penicillium polonicum
4 reactions and 1 gene.
The model file names no subsystems; reactions are grouped by the subsystem or pathway that their identifiers have in BiGG, VMH, KEGG or MetaCyc, so a group may be only a fragment of its pathway.

1. no name ENZRXN-24102 (RXN-16943)
   nonadecane-2,4,6,8,10,12,14,16,18-nononyl-[acp] -> 2-[4-(2,4-dihydroxy-6-methylphenyl)-2,4-dioxobutyl]-4,6-dihydroxybenzoyl-[acp] + 2 H2O  (CCO-CYTOSOL)
   Genes: unknown gene

2. no name ENZRXN-24103 (RXN-16933)
   2-[4-(2,4-dihydroxy-6-methylphenyl)-2,4-dioxobutyl]-4,6-dihydroxybenzoyl-[acp] -> a holo-[acyl-carrier protein] + bikisocoumarin  (CCO-CYTOSOL)
   Genes: unknown gene

3. no name ENZRXN-24098 (RXN-16942)
   3,5,7,9,11,13-hexaoxotetradecanoyl-[acp] -> H2O + 2,4-dihydroxy 6-(2,4,6-trioxoheptyl)benzoyl-[acp]  (CCO-CYTOSOL)
   Genes: PENSP4T00000002878

4. no name ENZRXN-24099 (RXN-16932)
   NAD(P)H + 2,4-dihydroxy 6-(2,4,6-trioxoheptyl)benzoyl-[acp] + H+ -> a holo-[acyl-carrier protein] + NAD(P)+ + citreoisocoumarin  (CCO-CYTOSOL)
   Genes: PENSP4T00000002878